MapMan bin: Photosynthesis > photophosphorylation > photosystem I > LHC-I complex > component LHCa5
Species: Manihot esculenta
Database: MapMan bin assignment (MapMan store resource 540)
Identifier: 1.1.4.1.5
Parent bin: Photosynthesis > photophosphorylation > photosystem I > LHC-I complex

Genes assigned to this bin (1):
- LOC110614969 (photosystem I chlorophyll a/b-binding protein 5, chloroplastic)
